Organism: Homo sapiens
Evidence: text mining, prediction, high-throughput screens or automatic expansion of pathway diagrams; not curated as such by hand

Text-mined or predicted regulation:
INS (Insulin) acts on [this gene product] [REACH; PMID 28223413]
MARK2 (Serine/threonine-protein kinase MARK2) acts on [this gene product] [REACH, Sparser; PMID 33596087]
Transcription factors without a cited paper, each regulates transcription of [this gene product]: CTCF, STAT1 [PAZAR, DoRothEA confidence D]; E2F1, E2F2 [RegNetwork, TRED, DoRothEA confidence D]; ELK4 [ENCODE-proximal]; ETS1 [JASPAR, PAZAR, DoRothEA confidence C]; GLYR1 [ReMap, DoRothEA confidence D]
Phosphorylation at Ser53 by INS [REACH; PMID 28223413]; [this gene product] [REACH; PMID 28223413]
Phosphorylation at Ser152 by MARK2 [REACH, Sparser; PMID 33596087]

Target: MED17
Identifier: Q9NVC6
Protein name: Mediator of RNA polymerase II transcription subunit 17